Spermidine biosynthesis in Actinosynnema mirum DSM 43827

Class: Amine and polyamine biosynthesis. Proteins placed by automatic annotation (unreviewed entries).

Sub-pathway: spermidine from putrescine
Step 1 of 1: spermidine synthase (EC 2.5.1.16). Genes: speE (Amir_5656, C6WC83)
  S-adenosyl 3-(methylsulfanyl)propylamine + putrescine = S-methyl-5'-thioadenosine + spermidine + H(+) [RHEA:12721]
